A KEGG organism pathway
Organism: Engelhardtia mirabilis (Prokaryotes > Bacteria > Planctomycetota > Engelhardtia)
Derived from the reference map by orthology, which does not show that the pathway is active here.
Only part of this genome's gene assignments is listed here.

Reaction sequence 1
(1) UDP-glucose => UDP-glucuronate. UDP-glucose + H2O + 2 NAD+ <=> UDP-glucuronate + 2 NADH + 2 H+ (R00286, EC 1.1.1.22). Catalysed by UDPglucose 6-dehydrogenase: tuaD (Pla133_48420).
(2) UDP-glucuronate <=> UDP-D-galacturonate (R01385, EC 5.1.3.6). Catalysed by UDP-glucuronate 4-epimerase: lnpD (Pla133_24980).

Further reactions
  GDP-mannose <=> GDP-L-galactose (R00889, EC 5.1.3.18). Catalysed by GDP-D-mannose 3', 5'-epimerase: gerKI (Pla133_22140).
  GDP-mannose <=> GDP-L-gulose (R07672, EC 5.1.3.18). Catalysed by GDP-D-mannose 3', 5'-epimerase: gerKI.
  GDP-L-gulose <=> GDP-L-galactose (R07673, EC 5.1.3.-). Catalysed by GDP-D-mannose 3', 5'-epimerase: gerKI.

This pathway is Ascorbate and aldarate metabolism - Engelhardtia mirabilis.
KEGG pathway pbap00053
Class: Metabolism > Carbohydrate metabolism

Modules complete in this genome
  UDP-GlcA/GalA biosynthesis, UDP-Glc => UDP-GlcA => UDP-GalA (M00999)
